RNA polymerase in Citromicrobium JL477

Genome GCF_001304795.1 (Alphaproteobacteria); 8 of 16 orthologous groups present.

- RpoA, DNA-directed RNA polymerase, alpha subunit/40 kD subunit (COG0202): WG74_RS14140 (WP_010234723.1, 352 aa)
- RpoB, DNA-directed RNA polymerase, beta subunit/140 kD subunit (COG0085): WG74_RS01150 (WP_192807528.1, 1384 aa)
- RpoC, DNA-directed RNA polymerase, beta' subunit/160 kD subunit (COG0086): WG74_RS01140 (WP_010233140.1, 1447 aa)
- RpoD, DNA-directed RNA polymerase, sigma subunit (sigma70/sigma32) (COG0568): WG74_RS07080 (WP_029140561.1, 301 aa), WG74_RS10040 (WP_010237899.1, 667 aa)
- RpoE, DNA-directed RNA polymerase specialized sigma subunit, sigma24 family (COG1595): WG74_RS01470 (WP_082379135.1, 193 aa), WG74_RS01685 (WP_029140647.1, 186 aa), WG74_RS03925 (WP_010235755.1, 206 aa), WG74_RS03940 (WP_010235749.1, 267 aa), WG74_RS05815 (WP_010235189.1, 176 aa), WG74_RS07055 (WP_010239067.1, 189 aa), WG74_RS09685 (WP_010238042.1, 173 aa), WG74_RS16630 (WP_231679701.1, 293 aa)
- RpoN, DNA-directed RNA polymerase specialized sigma subunit, sigma54 homolog (COG1508): WG74_RS01350 (WP_010233042.1, 495 aa)
- RpoZ, DNA-directed RNA polymerase, subunit K/omega (COG1758): WG74_RS03425 (WP_010235404.1, 114 aa)
- FliA, DNA-directed RNA polymerase specialized sigma subunit (COG1191): WG74_RS15695 (WP_010234029.1, 240 aa)
Not found in this genome: RpoE (COG3343), RpoEps (COG5503), RpoF (COG1460), RPB5 (COG2012), RPB7 (COG1095), RPB9 (COG1594), RPB11 (COG1761), RPC10 (COG1996)
